MapMan bin: Nucleotide metabolism > deoxynucleotides > biosynthesis > ribonucleoside-diphosphate reductase heterodimer
Species: Triticum turgidum
Database: MapMan bin assignment (PLAZA 5.0)
Identifier: 6.3.1.1
Parent bin: Nucleotide metabolism > deoxynucleotides > biosynthesis
Child terms with annotated genes: Nucleotide metabolism > deoxynucleotides > biosynthesis > ribonucleoside-diphosphate reductase heterodimer > large subunit (2); Nucleotide metabolism > deoxynucleotides > biosynthesis > ribonucleoside-diphosphate reductase heterodimer > small subunit (2)

Nucleotide metabolism > deoxynucleotides > biosynthesis > ribonucleoside-diphosphate reductase heterodimer > large subunit (2):
TRITD7Av1G039100, TRITD7Bv1G012300

Nucleotide metabolism > deoxynucleotides > biosynthesis > ribonucleoside-diphosphate reductase heterodimer > small subunit (2):
TRITD7Av1G070410, TRITD7Bv1G046320
